One subsystem of EMBL GEMs Pantoea ananatis LMG 20103, a genome-scale metabolic model of Pantoea ananatis LMG 20103: 261 reactions and 14 genes (part 1 of 2).
The model file names no subsystems; reactions are grouped by the subsystem or pathway that their identifiers have in BiGG, VMH, KEGG or MetaCyc, so a group may be only a fragment of its pathway.

1. (R)-Propane-1,2-diol transport via diffusion (extracellular to periplasm)
   (R)-Propane-1,2-diol [extracellular space] <=> (R)-Propane-1,2-diol [periplasm]
   Genes: WP_013024783.1 or WP_013025257.1 or WP_013026481.1 or WP_013026835.1

2. (S)-Propane-1,2-diol transport via diffusion (extracellular to periplasm)
   (S)-Propane-1,2-diol [extracellular space] <=> (S)-Propane-1,2-diol [periplasm]
   Genes: WP_013024783.1 or WP_013025257.1 or WP_013026481.1 or WP_013026835.1

3. 23cAMP transport via diffusion (extracellular to periplasm)
   2',3'-Cyclic AMP [extracellular space] <=> 2',3'-Cyclic AMP [periplasm]
   Genes: WP_013024783.1 or WP_013025257.1 or WP_013026481.1 or WP_013026835.1 or WP_013027617.1

4. 23cCMP transport via diffusion (extracellular to periplasm)
   2',3'-Cyclic CMP [extracellular space] <=> 2',3'-Cyclic CMP [periplasm]
   Genes: WP_013024783.1 or WP_013025257.1 or WP_013026481.1 or WP_013026835.1 or WP_013027617.1

5. 23cGMP transport via diffusion (extracellular to periplasm)
   2',3'-Cyclic GMP [extracellular space] <=> 2',3'-Cyclic GMP [periplasm]
   Genes: WP_013024783.1 or WP_013025257.1 or WP_013026481.1 or WP_013026835.1 or WP_013027617.1

6. 23cUMP transport via diffusion (extracellular to periplasm)
   2',3'-Cyclic UMP [extracellular space] <=> 2',3'-Cyclic UMP [periplasm]
   Genes: WP_013024783.1 or WP_013025257.1 or WP_013026481.1 or WP_013026835.1 or WP_013027617.1

7. Meso-2,6-Diaminoheptanedioate transport via diffusion (extracellular to periplasm)
   Meso-2,6-Diaminoheptanedioate [extracellular space] <=> Meso-2,6-Diaminoheptanedioate [periplasm]
   Genes: WP_013024783.1 or WP_013025257.1 or WP_013026481.1 or WP_013026835.1 or WP_013027617.1

8. Dihydroxyphenylacetaldehyde transport via diffusion (extracellular to periplasm)
   3,4-Dihydroxyphenylacetaldehyde [extracellular space] <=> 3,4-Dihydroxyphenylacetaldehyde [periplasm]
   Genes: WP_013024783.1 or WP_013025257.1 or WP_013026481.1 or WP_013026835.1 or WP_013027617.1

9. 3AMP transport via diffusion (extracellular to periplasm)
   3'-AMP [extracellular space] <=> 3'-AMP [periplasm]
   Genes: WP_013024783.1 or WP_013025257.1 or WP_013026481.1 or WP_013026835.1 or WP_013027617.1

10. 3CMP transport via diffusion (extracellular to periplasm)
   3'-cmp [extracellular space] <=> 3'-cmp [periplasm]
   Genes: WP_013024783.1 or WP_013025257.1 or WP_013026481.1 or WP_013026835.1 or WP_013027617.1

11. 3GMP transport via diffusion (extracellular to periplasm)
   3'-GMP [extracellular space] <=> 3'-GMP [periplasm]
   Genes: WP_013024783.1 or WP_013025257.1 or WP_013026481.1 or WP_013026835.1 or WP_013027617.1

12. 3 hydroxyphenylacetic acid transport via diffusion extracellular to periplasm
   3 Hydroxyphenylacetic acid [extracellular space] <=> 3 Hydroxyphenylacetic acid [periplasm]
   Genes: WP_013024783.1 or WP_013024840.1 or WP_013025257.1 or WP_013025310.1 or WP_013025706.1 or WP_013026481.1 or WP_013026835.1

13. 3-hydroxypropionate transport via diffusion (extracellular to periplasm)
   3-Hydroxypropanoate [extracellular space] <=> 3-Hydroxypropanoate [periplasm]
   Genes: WP_013024783.1 or WP_013025257.1 or WP_013026481.1 or WP_013026835.1

14. LalaDgluMdap (tripeptide) transport via diffusion (extracellular to periplasm)
   L-alanine-D-glutamate-meso-2,6-diaminoheptanedioate [extracellular space] <=> L-alanine-D-glutamate-meso-2,6-diaminoheptanedioate [periplasm]
   Genes: WP_013024783.1 or WP_013025257.1 or WP_013026481.1 or WP_013026835.1 or WP_013027617.1

15. 3UMP transport via diffusion (extracellular to periplasm)
   3'-UMP [extracellular space] <=> 3'-UMP [periplasm]
   Genes: WP_013024783.1 or WP_013025257.1 or WP_013026481.1 or WP_013026835.1 or WP_013027617.1

16. 4-hydroxyphenylacetaldehyde transport via diffusion (extracellular to periplasm)
   4-Hydroxyphenylacetaldehyde [extracellular space] <=> 4-Hydroxyphenylacetaldehyde [periplasm]
   Genes: WP_013024783.1 or WP_013025257.1 or WP_013026481.1 or WP_013026835.1 or WP_013027617.1

17. LalaDgluMdapDala (pentapeptide) transport via diffusion (extracellular to periplasm)
   L-alanine-D-glutamate-meso-2,6-diaminoheptanedioate-D-alanine [extracellular space] <=> L-alanine-D-glutamate-meso-2,6-diaminoheptanedioate-D-alanine [periplasm]
   Genes: WP_013024783.1 or WP_013025257.1 or WP_013026481.1 or WP_013026835.1 or WP_013027617.1

18. 5-Dehydro-D-gluconate transport via diffusion (extracellular to periplasm)
   5-Dehydro-D-gluconate [extracellular space] <=> 5-Dehydro-D-gluconate [periplasm]
   Genes: WP_013024783.1 or WP_013025257.1 or WP_013026481.1 or WP_013026835.1 or WP_013027617.1

19. 5-Methylthio-D-ribose transport via proton diffusion (extracellular to periplasm)
   5-Methylthio-D-ribose [extracellular space] <=> 5-Methylthio-D-ribose [periplasm]
   Genes: WP_013024783.1 or WP_013025257.1 or WP_013026481.1 or WP_013026835.1

20. 4-aminobutyrate transport via diffusion (extracellular to periplasm)
   4-Aminobutanoate [extracellular space] <=> 4-Aminobutanoate [periplasm]
   Genes: WP_013024783.1 or WP_013025257.1 or WP_013026481.1 or WP_013026835.1 or WP_013027617.1

21. Acetaldehyde transport via diffusion (extracellular to periplasm)
   Acetaldehyde [extracellular space] <=> Acetaldehyde [periplasm]
   Genes: WP_013024783.1 or WP_013025257.1 or WP_013026481.1 or WP_013026835.1 or WP_013027617.1

22. N-acetyl-D-galactosamine 1-phosphate transport via diffusion (extracellular to periplasm)
   N-Acetyl-D-galactosamine 1-phosphate [extracellular space] <=> N-Acetyl-D-galactosamine 1-phosphate [periplasm]
   Genes: WP_013024783.1 or WP_013025257.1 or WP_013026481.1 or WP_013026835.1 or WP_013027617.1

23. N-acetyl-D-galactosamine transport via diffusion (extracellular to periplasm)
   N-Acetyl-D-galactosamine [extracellular space] <=> N-Acetyl-D-galactosamine [periplasm]
   Genes: WP_013024783.1 or WP_013025257.1 or WP_013026481.1 or WP_013026835.1 or WP_013027617.1

24. N-acetyl-D-glucosamine 1-phosphate transport via diffusion (extracellular to periplasm)
   N-Acetyl-D-glucosamine 1-phosphate [extracellular space] <=> N-Acetyl-D-glucosamine 1-phosphate [periplasm]
   Genes: WP_013024783.1 or WP_013025257.1 or WP_013026481.1 or WP_013026835.1 or WP_013027617.1

25. N-Acetyl-D-glucosamine transport via diffusion (extracellular to periplasm)
   N-Acetyl-D-glucosamine [extracellular space] <=> N-Acetyl-D-glucosamine [periplasm]
   Genes: WP_013024783.1 or WP_013025257.1 or WP_013026481.1 or WP_013026835.1 or WP_013027617.1

26. N-acetyl-D-mannosamine transport via diffusion (extracellular to periplasm)
   N-Acetyl-D-mannosamine [extracellular space] <=> N-Acetyl-D-mannosamine [periplasm]
   Genes: WP_013024783.1 or WP_013025257.1 or WP_013026481.1 or WP_013026835.1 or WP_013027617.1

27. N-acetylmuramate transport via diffusion (extracellular to periplasm)
   N-Acetylmuramate [extracellular space] => N-Acetylmuramate [periplasm]
   Genes: WP_013024783.1 or WP_013025257.1 or WP_013026481.1 or WP_013026835.1 or WP_013027617.1

28. O-Acetyl-L-serine transport via diffusion (extracellular to periplasm)
   O-Acetyl-L-serine [extracellular space] <=> O-Acetyl-L-serine [periplasm]
   Genes: WP_013024783.1 or WP_013025257.1 or WP_013026481.1 or WP_013026835.1 or WP_013027617.1

29. Acetate transport via diffusion (extracellular to periplasm)
   Acetate [extracellular space] <=> Acetate [periplasm]
   Genes: WP_013024783.1 or WP_013025257.1 or WP_013026481.1 or WP_013026835.1 or WP_013027617.1 or WP_041457429.1

30. Adenine transport via diffusion (extracellular to periplasm)
   Adenine [extracellular space] <=> Adenine [periplasm]
   Genes: WP_013024783.1 or WP_013025257.1 or WP_013026481.1 or WP_013026835.1 or WP_013027617.1

31. Agmatine transport via diffusion (extracellular to periplasm)
   Agmatine [extracellular space] <=> Agmatine [periplasm]
   Genes: WP_013024783.1 or WP_013025257.1 or WP_013026481.1 or WP_013026835.1 or WP_013027617.1

32. Alpha-ketoglutarate transport via diffusion (extracellular to periplasm)
   2-Oxoglutarate [extracellular space] <=> 2-Oxoglutarate [periplasm]
   Genes: WP_013024783.1 or WP_013025257.1 or WP_013026481.1 or WP_013026835.1 or WP_013027617.1

33. D-alanyl-D-alanine (DalaDala) transport via diffusion (extracellular to periplasm)
   D-Alanyl-D-alanine [extracellular space] <=> D-Alanyl-D-alanine [periplasm]
   Genes: WP_013024783.1 or WP_013025257.1 or WP_013026481.1 or WP_013026835.1 or WP_013027617.1

34. L-alanine transport via diffusion (extracellular to periplasm)
   L-Alanine [extracellular space] <=> L-Alanine [periplasm]
   Genes: WP_013024783.1 or WP_013025257.1 or WP_013026481.1 or WP_013026835.1 or WP_013027617.1

35. Allantoin transport via diffusion (extracellular to periplasm)
   Allantoin [extracellular space] <=> Allantoin [periplasm]
   Genes: WP_013024783.1 or WP_013025257.1 or WP_013026481.1 or WP_013026835.1

36. AMP transport via diffusion (extracellular to periplasm)
   AMP [extracellular space] <=> AMP [periplasm]
   Genes: WP_013024783.1 or WP_013025257.1 or WP_013026481.1 or WP_013026835.1 or WP_013027617.1

37. GlcNAc-anhMurNAc transport via diffusion (extracellular to periplasm)
   N-Acetyl-D-glucosamine(anhydrous)N-Acetylmuramic acid [extracellular space] <=> N-Acetyl-D-glucosamine(anhydrous)N-Acetylmuramic acid [periplasm]
   Genes: WP_013024783.1 or WP_013025257.1 or WP_013026481.1 or WP_013026835.1 or WP_013027617.1

38. L-arabinose transport via diffusion (extracellular to periplasm)
   L-Arabinose [extracellular space] <=> L-Arabinose [periplasm]
   Genes: WP_013024783.1 or WP_013025257.1 or WP_013026481.1 or WP_013026835.1 or WP_013027617.1

39. Arbutin transport via diffusion (extracellular to periplasm)
   Arbutin [extracellular space] => Arbutin [periplasm]
   Genes: WP_013024783.1 or WP_013025257.1 or WP_013026481.1 or WP_013026835.1

40. L-arginine transport via diffusion (extracellular to periplasm)
   L-Arginine [extracellular space] <=> L-Arginine [periplasm]
   Genes: WP_013024783.1 or WP_013025257.1 or WP_013026481.1 or WP_013026835.1 or WP_013027617.1

41. L-asparagine transport via diffusion (extracellular to periplasm)
   L-Asparagine [extracellular space] <=> L-Asparagine [periplasm]
   Genes: WP_013024783.1 or WP_013025257.1 or WP_013026481.1 or WP_013026835.1 or WP_013027617.1

42. Arsenite transport via diffusion (extracellular to periplasm)
   Arsenite [extracellular space] <=> Arsenite [periplasm]
   Genes: WP_013024783.1 or WP_013025257.1 or WP_013026481.1 or WP_013026835.1 or WP_013027617.1

43. L-aspartate transport via diffusion (extracellular to periplasm)
   L-Aspartate [extracellular space] <=> L-Aspartate [periplasm]
   Genes: WP_013024783.1 or WP_013025257.1 or WP_013026481.1 or WP_013026835.1 or WP_013027617.1

44. Beta-alanine transport via diffusion (extracellular to periplasm)
   Beta-Alanine [extracellular space] <=> Beta-Alanine [periplasm]
   Genes: WP_013024783.1 or WP_013025257.1 or WP_013026481.1 or WP_013026835.1 or WP_013027617.1

45. Butanesulfonate transport via diffusion (extracellular to periplasm)
   Butanesulfonate [extracellular space] <=> Butanesulfonate [periplasm]
   Genes: WP_013024783.1 or WP_013025257.1 or WP_013026481.1 or WP_013026835.1 or WP_013027617.1 or WP_041457429.1

46. Butyrate transport via diffusion (extracellular to periplasm)
   Butyrate (n-C4:0) [extracellular space] <=> Butyrate (n-C4:0) [periplasm]
   Genes: WP_013024783.1 or WP_013025257.1 or WP_013026481.1 or WP_013026835.1 or WP_013027617.1 or WP_041457429.1

47. Calcium (Ca+2) transport via diffusion (extracellular to periplasm), EC 3.6.3.8
   Calcium [extracellular space] <=> Calcium [periplasm]
   Genes: WP_013024783.1 or WP_013025257.1 or WP_013026481.1 or WP_013026835.1 or WP_013027617.1 or WP_041457429.1

48. Cadmium (Cd+2) transport via diffusion (extracellular to periplasm)
   Cadmium [extracellular space] <=> Cadmium [periplasm]
   Genes: WP_013024783.1 or WP_013025257.1 or WP_013026481.1 or WP_013026835.1 or WP_013027617.1 or WP_041457429.1

49. L-Cysteinylglycine transport via diffusion (extracellular to periplasm)
   Cys-Gly [extracellular space] <=> Cys-Gly [periplasm]
   Genes: WP_013024783.1 or WP_013025257.1 or WP_013026481.1 or WP_013026835.1 or WP_013027617.1

50. Choline transport via diffusion (extracellular to periplasm)
   Choline [extracellular space] <=> Choline [periplasm]
   Genes: WP_013024783.1 or WP_013025257.1 or WP_013026481.1 or WP_013026835.1 or WP_013027617.1

51. Chitobiose transport via diffusion (extracellular to periplasm)
   N,N'-diacetylchitobiose [extracellular space] <=> N,N'-diacetylchitobiose [periplasm]
   Genes: WP_013024783.1 or WP_013025257.1 or WP_013026481.1 or WP_013026835.1

52. Citrate transport via diffusion (extracellular to periplasm)
   Citrate [extracellular space] <=> Citrate [periplasm]
   Genes: WP_013024783.1 or WP_013025257.1 or WP_013026481.1 or WP_013026835.1

53. Cellobiose transport transport via diffusion extracellular to periplasm
   Cellobiose [extracellular space] <=> Cellobiose [periplasm]
   Genes: WP_013024783.1 or WP_013024840.1 or WP_013025257.1 or WP_013025310.1 or WP_013025706.1 or WP_013026481.1 or WP_013026835.1

54. Cellobiose transport via permease
   Cellobiose [periplasm] => Cellobiose [cytosol]

55. Chloride (Cl-1) transport via diffusion (extracellular to periplasm)
   Chloride [extracellular space] <=> Chloride [periplasm]
   Genes: WP_013024783.1 or WP_013025257.1 or WP_013026481.1 or WP_013026835.1 or WP_013027617.1 or WP_041457429.1

56. CMP transport via diffusion (extracellular to periplasm)
   CMP [extracellular space] <=> CMP [periplasm]
   Genes: WP_013024783.1 or WP_013025257.1 or WP_013026481.1 or WP_013026835.1 or WP_013027617.1

57. Chloramphenicol transport via diffusion (extracellular to periplasm)
   Chloramphenicol [extracellular space] <=> Chloramphenicol [periplasm]
   Genes: WP_013024783.1 or WP_013025257.1 or WP_013026481.1 or WP_013026835.1

58. CO2 transport via diffusion (extracellular to periplasm)
   CO2 [extracellular space] <=> CO2 [periplasm]
   Genes: WP_013024783.1 or WP_013025257.1 or WP_013026481.1 or WP_013026835.1 or WP_013027617.1 or WP_041457429.1

59. Cobalt (Co+2) transport via diffusion (extracellular to periplasm)
   Co2+ [extracellular space] <=> Co2+ [periplasm]
   Genes: WP_013024783.1 or WP_013025257.1 or WP_013026481.1 or WP_013026835.1 or WP_013027617.1 or WP_041457429.1

60. L-carnitine transport via diffusion (extracellular to periplasm)
   L-Carnitine [extracellular space] <=> L-Carnitine [periplasm]
   Genes: WP_013024783.1 or WP_013025257.1 or WP_013026481.1 or WP_013026835.1 or WP_013027617.1

61. Cytosine transport via diffusion (extracellular to periplasm)
   Cytosine [extracellular space] <=> Cytosine [periplasm]
   Genes: WP_013024783.1 or WP_013025257.1 or WP_013026481.1 or WP_013026835.1 or WP_013027617.1

62. Copper (Cu+2) transport via diffusion (extracellular to periplasm)
   Cu2+ [extracellular space] <=> Cu2+ [periplasm]
   Genes: WP_013024783.1 or WP_013025257.1 or WP_013026481.1 or WP_013026835.1 or WP_013027617.1 or WP_041457429.1

63. Copper (Cu+1) transport via diffusion (extracellular to periplasm)
   Cu+ [extracellular space] <=> Cu+ [periplasm]
   Genes: WP_013024783.1 or WP_013025257.1 or WP_013026481.1 or WP_013026835.1 or WP_013027617.1 or WP_041457429.1

64. Cyanide transport via diffusion (extracellular to periplasm)
   Hydrogen cyanide [extracellular space] <=> Hydrogen cyanide [periplasm]
   Genes: WP_013024783.1 or WP_013025257.1 or WP_013026481.1 or WP_013026835.1 or WP_013027617.1

65. Cyanate transport via diffusion (extracellular to periplasm)
   Cyanate [extracellular space] <=> Cyanate [periplasm]
   Genes: WP_013024783.1 or WP_013025257.1 or WP_013026481.1 or WP_013026835.1 or WP_013027617.1

66. D-cysteine transport via diffusion (extracellular to periplasm)
   D-Cysteine [extracellular space] <=> D-Cysteine [periplasm]
   Genes: WP_013024783.1 or WP_013025257.1 or WP_013026481.1 or WP_013026835.1 or WP_013027617.1

67. L-cysteine transport via diffusion (extracellular to periplasm)
   L-Cysteine [extracellular space] <=> L-Cysteine [periplasm]
   Genes: WP_013024783.1 or WP_013025257.1 or WP_013026481.1 or WP_013026835.1 or WP_013027617.1

68. Cytidine transport via diffusion (extracellular to periplasm)
   Cytidine [extracellular space] <=> Cytidine [periplasm]
   Genes: WP_013024783.1 or WP_013025257.1 or WP_013026481.1 or WP_013026835.1 or WP_013027617.1

69. D-Alanine transport via diffusion (extracellular to periplasm)
   D-Alanine [extracellular space] <=> D-Alanine [periplasm]
   Genes: WP_013024783.1 or WP_013025257.1 or WP_013026481.1 or WP_013026835.1 or WP_013027617.1

70. DAMP transport via diffusion (extracellular to periplasm)
   DAMP [extracellular space] <=> DAMP [periplasm]
   Genes: WP_013024783.1 or WP_013025257.1 or WP_013026481.1 or WP_013026835.1 or WP_013027617.1

71. D-arabinose transport via diffusion (extracellular to periplasm)
   D Arabinose [extracellular space] <=> D Arabinose [periplasm]
   Genes: WP_013024783.1 or WP_013024840.1 or WP_013025257.1 or WP_013025310.1 or WP_013025706.1 or WP_013026481.1 or WP_013026835.1

72. Decanoate transport via diffusion (extracellular to periplasm)
   Decanoate (n-C10:0) [extracellular space] <=> Decanoate (n-C10:0) [periplasm]
   Genes: WP_013024783.1 or WP_013025257.1 or WP_013026481.1 or WP_013026835.1 or WP_013027617.1

73. DCMP transport via diffusion (extracellular to periplasm)
   DCMP [extracellular space] <=> DCMP [periplasm]
   Genes: WP_013024783.1 or WP_013025257.1 or WP_013026481.1 or WP_013026835.1 or WP_013027617.1

74. 2-dehydro-3-deoxy-D-gluconate transport via diffusion (extracellular to periplasm)
   2-Dehydro-3-deoxy-D-gluconate [extracellular space] <=> 2-Dehydro-3-deoxy-D-gluconate [periplasm]
   Genes: WP_013024783.1 or WP_013025257.1 or WP_013026481.1 or WP_013026835.1 or WP_013027617.1

75. DGMP transport via diffusion (extracellular to periplasm)
   DGMP [extracellular space] <=> DGMP [periplasm]
   Genes: WP_013024783.1 or WP_013025257.1 or WP_013026481.1 or WP_013026835.1 or WP_013027617.1

76. Deoxyguanosine transport via diffusion (extracellular to periplasm)
   Deoxyguanosine [extracellular space] <=> Deoxyguanosine [periplasm]
   Genes: WP_013024783.1 or WP_013025257.1 or WP_013026481.1 or WP_013026835.1 or WP_013027617.1

77. Dihydroxyacetone transport via diffusion (extracellular to periplasm)
   Dihydroxyacetone [extracellular space] <=> Dihydroxyacetone [periplasm]
   Genes: WP_013024783.1 or WP_013025257.1 or WP_013026481.1 or WP_013026835.1 or WP_013027617.1

78. DIMP transport via diffusion (extracellular to periplasm)
   DIMP [extracellular space] <=> DIMP [periplasm]
   Genes: WP_013024783.1 or WP_013025257.1 or WP_013026481.1 or WP_013026835.1 or WP_013027617.1

79. Deoxyinosine transport via diffusion (extracellular to periplasm)
   Deoxyinosine [extracellular space] <=> Deoxyinosine [periplasm]
   Genes: WP_013024783.1 or WP_013025257.1 or WP_013026481.1 or WP_013026835.1 or WP_013027617.1

80. D-lactate transport via diffusion (extracellular to periplasm)
   D-Lactate [extracellular space] <=> D-Lactate [periplasm]
   Genes: WP_013024783.1 or WP_013025257.1 or WP_013026481.1 or WP_013026835.1 or WP_013027617.1

81. Dimethyl sulfoxide transport via diffusion (extracellular to periplasm)
   Dimethyl sulfoxide [extracellular space] <=> Dimethyl sulfoxide [periplasm]
   Genes: WP_013024783.1 or WP_013025257.1 or WP_013026481.1 or WP_013026835.1 or WP_013027617.1

82. Dimethyl sulfide transport via diffusion (extracellular to periplasm)
   Dimethyl sulfide [extracellular space] <=> Dimethyl sulfide [periplasm]
   Genes: WP_013024783.1 or WP_013025257.1 or WP_013026481.1 or WP_013026835.1 or WP_013027617.1

83. Dopamine transport via diffusion (extracellular to periplasm)
   Dopamine [extracellular space] <=> Dopamine [periplasm]
   Genes: WP_013024783.1 or WP_013025257.1 or WP_013026481.1 or WP_013026835.1 or WP_013027617.1

84. Doxorubicin transport via diffusion (extracellular to periplasm)
   Doxorubicin [extracellular space] <=> Doxorubicin [periplasm]
   Genes: WP_013024783.1 or WP_013025257.1 or WP_013026481.1 or WP_013026835.1

85. Deoxyribose transport via diffusion extracellular to periplasm
   Deoxyribose [extracellular space] <=> Deoxyribose [periplasm]
   Genes: WP_013024783.1 or WP_013024840.1 or WP_013025310.1 or WP_013026481.1 or WP_013026835.1

86. D-serine transport via diffusion (extracellular to periplasm)
   D-Serine [extracellular space] <=> D-Serine [periplasm]
   Genes: WP_013024783.1 or WP_013025257.1 or WP_013026481.1 or WP_013026835.1 or WP_013027617.1

87. DTMP transport via diffusion (extracellular to periplasm)
   DTMP [extracellular space] <=> DTMP [periplasm]
   Genes: WP_013024783.1 or WP_013025257.1 or WP_013026481.1 or WP_013026835.1 or WP_013027617.1

88. DUMP transport via diffusion (extracellular to periplasm)
   DUMP [extracellular space] <=> DUMP [periplasm]
   Genes: WP_013024783.1 or WP_013025257.1 or WP_013026481.1 or WP_013026835.1 or WP_013027617.1

89. Ethanolamine transport via diffusion (extracellular)
   Ethanolamine [extracellular space] <=> Ethanolamine [periplasm]
   Genes: WP_013024783.1 or WP_013025257.1 or WP_013026481.1 or WP_013026835.1 or WP_013027617.1

90. Ethanesulfonate transport via diffusion (extracellular to periplasm)
   Ethanesulfonate [extracellular space] <=> Ethanesulfonate [periplasm]
   Genes: WP_013024783.1 or WP_013025257.1 or WP_013026481.1 or WP_013026835.1 or WP_013027617.1 or WP_041457429.1

91. Ethanol transport via diffusion (extracellular to periplasm)
   Ethanol [extracellular space] <=> Ethanol [periplasm]
   Genes: WP_013024783.1 or WP_013025257.1 or WP_013026481.1 or WP_013026835.1 or WP_013027617.1 or WP_041457429.1

92. Fructose 6-phosphate transport via diffusion (extracellular to periplasm)
   D-Fructose 6-phosphate [extracellular space] <=> D-Fructose 6-phosphate [periplasm]
   Genes: WP_013024783.1 or WP_013025257.1 or WP_013026481.1 or WP_013026835.1 or WP_013027617.1

93. Formaldehyde transport via diffusion (extracellular to periplasm)
   Formaldehyde [extracellular space] <=> Formaldehyde [periplasm]
   Genes: WP_013024783.1 or WP_013025257.1 or WP_013026481.1 or WP_013026835.1 or WP_013027617.1

94. Iron (II) transport via diffusion (extracellular to periplasm)
   Fe2+ [extracellular space] <=> Fe2+ [periplasm]
   Genes: WP_013024783.1 or WP_013025257.1 or WP_013026481.1 or WP_013026835.1 or WP_013027617.1 or WP_041457429.1

95. Iron (III) transport via diffusion (extracellular to periplasm)
   Fe3+ [extracellular space] <=> Fe3+ [periplasm]
   Genes: WP_013024783.1 or WP_013025257.1 or WP_013026481.1 or WP_013026835.1 or WP_013027617.1 or WP_041457429.1

96. Formamide transport via diffusion extracellular to periplasm
   Formamide [extracellular space] <=> Formamide [periplasm]
   Genes: WP_013024783.1 or WP_013024840.1 or WP_013025310.1 or WP_013026481.1 or WP_013026835.1

97. Formate transport via diffusion (extracellular to periplasm)
   Formate [extracellular space] <=> Formate [periplasm]
   Genes: WP_013024783.1 or WP_013025257.1 or WP_013026481.1 or WP_013026835.1 or WP_013027617.1 or WP_041457429.1

98. D-fructose transport via diffusion (extracellular to periplasm)
   D-Fructose [extracellular space] <=> D-Fructose [periplasm]
   Genes: WP_013024783.1 or WP_013025257.1 or WP_013026481.1 or WP_013026835.1 or WP_013027617.1

99. D-fructuronate transport via diffusion (extracellular)
   D-Fructuronate [extracellular space] <=> D-Fructuronate [periplasm]
   Genes: WP_013024783.1 or WP_013025257.1 or WP_013026481.1 or WP_013026835.1 or WP_013027617.1

100. L-fucose transport via diffusion (extracellular to periplasm)
   L-Fucose [extracellular space] <=> L-Fucose [periplasm]
   Genes: WP_013024783.1 or WP_013025257.1 or WP_013026481.1 or WP_013026835.1 or WP_013027617.1

101. Fumarate transport via diffusion (extracellular to periplasm)
   Fumarate [extracellular space] <=> Fumarate [periplasm]
   Genes: WP_013024783.1 or WP_013025257.1 or WP_013026481.1 or WP_013026835.1 or WP_013027617.1

102. Fusidic acid transport via diffusion (extracellular to periplasm)
   Fusidic acid [extracellular space] <=> Fusidic acid [periplasm]
   Genes: WP_013024783.1 or WP_013025257.1 or WP_013026481.1 or WP_013026835.1

103. D-glucose 1-phosphate transport via diffusion
   D-Glucose 1-phosphate [extracellular space] <=> D-Glucose 1-phosphate [periplasm]
   Genes: WP_013024783.1 or WP_013025257.1 or WP_013026481.1 or WP_013026835.1 or WP_013027617.1

104. Glycero-3-phosphocholine transport via diffusion (extracellular to periplasm)
   Sn-Glycero-3-phosphocholine [extracellular space] <=> Sn-Glycero-3-phosphocholine [periplasm]
   Genes: WP_013024783.1 or WP_013025257.1 or WP_013026481.1 or WP_013026835.1 or WP_013027617.1

105. Glycero-3-phosphoethanolamine transport via diffusion (extracellular to periplasm)
   Sn-Glycero-3-phosphoethanolamine [extracellular space] <=> Sn-Glycero-3-phosphoethanolamine [periplasm]
   Genes: WP_013024783.1 or WP_013025257.1 or WP_013026481.1 or WP_013026835.1 or WP_013027617.1

106. Glycerophoglycerol transport via diffusion (extracellular to periplasm)
   Glycerophosphoglycerol [extracellular space] <=> Glycerophosphoglycerol [periplasm]
   Genes: WP_013024783.1 or WP_013025257.1 or WP_013026481.1 or WP_013026835.1 or WP_013027617.1

107. Glycero-3-phospho-1-inositol transport via diffusion (extracellular to periplasm)
   Sn-Glycero-3-phospho-1-inositol [extracellular space] <=> Sn-Glycero-3-phospho-1-inositol [periplasm]
   Genes: WP_013024783.1 or WP_013025257.1 or WP_013026481.1 or WP_013026835.1 or WP_013027617.1

108. Glycerophosphserine transport via diffusion (extracellular to periplasm)
   Glycerophosphoserine [extracellular space] <=> Glycerophosphoserine [periplasm]
   Genes: WP_013024783.1 or WP_013025257.1 or WP_013026481.1 or WP_013026835.1 or WP_013027617.1

109. Glucose 6-phosphate transport via diffusion (extracellular to periplasm)
   D-Glucose 6-phosphate [extracellular space] <=> D-Glucose 6-phosphate [periplasm]
   Genes: WP_013024783.1 or WP_013025257.1 or WP_013026481.1 or WP_013026835.1 or WP_013027617.1

110. D-galactose 1-phosphate transport via diffusion (extracellular to periplasm)
   Alpha-D-Galactose 1-phosphate [extracellular space] <=> Alpha-D-Galactose 1-phosphate [periplasm]
   Genes: WP_013024783.1 or WP_013025257.1 or WP_013026481.1 or WP_013026835.1 or WP_013027617.1

111. Beta D-galactose transport via diffusion (extracellular to periplasm)
   Beta D-Galactose [extracellular space] <=> Beta D-Galactose [periplasm]
   Genes: WP_013024783.1 or WP_013025257.1 or WP_013026481.1 or WP_013026835.1 or WP_013027617.1

112. L-galactonate transport via diffusion (extracellular to periplasm)
   L-Galactonate [extracellular space] <=> L-Galactonate [periplasm]
   Genes: WP_013024783.1 or WP_013025257.1 or WP_013026481.1 or WP_013026835.1 or WP_013027617.1

113. D-galactonate transport via diffusion (extracellular to periplasm)
   D-Galactonate [extracellular space] <=> D-Galactonate [periplasm]
   Genes: WP_013024783.1 or WP_013025257.1 or WP_013026481.1 or WP_013026835.1 or WP_013027617.1

114. D-galactarte transport via diffusion (extracellular to periplasm)
   D-Galactarate [extracellular space] <=> D-Galactarate [periplasm]
   Genes: WP_013024783.1 or WP_013025257.1 or WP_013026481.1 or WP_013026835.1 or WP_013027617.1

115. D-galactose transport via diffusion (extracellular to periplasm)
   D-Galactose [extracellular space] <=> D-Galactose [periplasm]
   Genes: WP_013024783.1 or WP_013025257.1 or WP_013026481.1 or WP_013026835.1 or WP_013027617.1

116. Galactitol transport via diffusion (extracellular to periplasm)
   Galactitol [extracellular space] <=> Galactitol [periplasm]
   Genes: WP_013024783.1 or WP_013025257.1 or WP_013026481.1 or WP_013026835.1 or WP_013027617.1

117. D-galacturonate transport via diffusion (extracellular to periplasm)
   D-Galacturonate [extracellular space] <=> D-Galacturonate [periplasm]
   Genes: WP_013024783.1 or WP_013025257.1 or WP_013026481.1 or WP_013026835.1 or WP_013027617.1 or WP_041457429.1

118. D-glucosamine 6-phosphate transport via diffusion (extracellular to periplasm)
   D-Glucosamine 6-phosphate [extracellular space] <=> D-Glucosamine 6-phosphate [periplasm]
   Genes: WP_013024783.1 or WP_013025257.1 or WP_013026481.1 or WP_013026835.1 or WP_013027617.1

119. D-glucosamine transport via diffusion (extracellular to periplasm)
   D-Glucosamine [extracellular space] <=> D-Glucosamine [periplasm]
   Genes: WP_013024783.1 or WP_013025257.1 or WP_013026481.1 or WP_013026835.1 or WP_013027617.1

120. GDP transport via diffusion (extracellular to periplasm)
   GDP [extracellular space] <=> GDP [periplasm]
   Genes: WP_013024783.1 or WP_013025257.1 or WP_013026481.1 or WP_013026835.1 or WP_013027617.1

121. D-gluconate transport via diffusion (extracellular to periplasm)
   D-Gluconate [extracellular space] <=> D-Gluconate [periplasm]
   Genes: WP_013024783.1 or WP_013025257.1 or WP_013026481.1 or WP_013026835.1 or WP_013027617.1

122. D-glucarate transport via diffusion (extracellular to periplasm)
   D-Glucarate [extracellular space] <=> D-Glucarate [periplasm]
   Genes: WP_013024783.1 or WP_013025257.1 or WP_013026481.1 or WP_013026835.1 or WP_013027617.1

123. Glucose transport via diffusion (extracellular to periplasm)
   D-Glucose [extracellular space] <=> D-Glucose [periplasm]
   Genes: WP_013024274.1 or WP_013024783.1 or WP_013025257.1 or WP_013025790.1 or WP_013026481.1 or WP_013026835.1 or WP_013027617.1

124. D-glucuronate 1-phosphate transport via diffusion (extracellular to periplasm)
   D-Glucuronate 1-phosphate [extracellular space] <=> D-Glucuronate 1-phosphate [periplasm]
   Genes: WP_013024783.1 or WP_013025257.1 or WP_013026481.1 or WP_013026835.1 or WP_013027617.1

125. D-glucuronat transport via diffusion (extracellular to periplasm)
   D-Glucuronate [extracellular space] <=> D-Glucuronate [periplasm]
   Genes: WP_013024783.1 or WP_013025257.1 or WP_013026481.1 or WP_013026835.1 or WP_013027617.1 or WP_041457429.1

126. L-glutamine transport via diffusion (extracellular to periplasm)
   L-Glutamine [extracellular space] <=> L-Glutamine [periplasm]
   Genes: WP_013024783.1 or WP_013025257.1 or WP_013026481.1 or WP_013026835.1 or WP_013027617.1

127. L-glutamate transport via diffusion (extracellular to periplasm)
   L-Glutamate [extracellular space] <=> L-Glutamate [periplasm]
   Genes: WP_013024783.1 or WP_013025257.1 or WP_013026481.1 or WP_013026835.1 or WP_013027617.1

128. Glyceraldehyde transport via diffusion (extracellular to periplasm)
   D-Glyceraldehyde [extracellular space] <=> D-Glyceraldehyde [periplasm]
   Genes: WP_013024783.1 or WP_013025257.1 or WP_013026481.1 or WP_013026835.1 or WP_013027617.1

129. Glycine betaine transport via diffusion (extracellular to periplasm)
   Glycine betaine [extracellular space] <=> Glycine betaine [periplasm]
   Genes: WP_013024783.1 or WP_013025257.1 or WP_013026481.1 or WP_013026835.1 or WP_013027617.1

Subsystem: Transport, Outer Membrane Porin